FAD biosynthesis in Martelella mediterranea

Class: Cofactor biosynthesis. Proteins placed by automatic annotation (unreviewed entries).

Sub-pathway: FAD from FMN
Step 1 of 1: FAD synthase (EC 2.7.7.2); riboflavin kinase (EC 2.7.1.26). Genes: EDC90_101671 (A0A4R3NQN0)
  FMN + ATP + H(+) = FAD + diphosphate [RHEA:17237]
  riboflavin + ATP = FMN + ADP + H(+) [RHEA:14357]
